Pathway: Lysine degradation - Kluyveromyces lactis
KEGG pathway kla00310
Organism: Kluyveromyces lactis (Eukaryotes > Fungi > Ascomycetes > Saccharomycetes)
Genes are placed on KEGG's reference pathway by orthology. The organism may not use every step.
Class: Metabolism > Amino acid metabolism

## Reactions
  5-Oxopentanoate <=> Glutarate. 5-Oxopentanoate + NAD+ + H2O <=> Glutarate + NADH + H+ (R02401, EC 1.2.1.20). Catalysed by succinate-semialdehyde dehydrogenase / glutarate-semialdehyde dehydrogenase: KLLA0_E17491g, KLLA0_F12628g.
  Acetoacetyl-CoA => Acetyl-CoA. 2 Acetyl-CoA <=> CoA + Acetoacetyl-CoA (R00238, EC 2.3.1.9). Catalysed by acetyl-CoA C-acetyltransferase: KLLA0_D12056g.
  [Dihydrolipoyllysine-residue succinyltransferase] S-glutaryldihydrolipoyllysine => Glutaryl-CoA. Glutaryl-CoA + Enzyme N6-(dihydrolipoyl)lysine <=> CoA + [Dihydrolipoyllysine-residue succinyltransferase] S-glutaryldihydrolipoyllysine (R02571, EC 2.3.1.61). Catalysed by 2-oxoglutarate dehydrogenase E2 component (dihydrolipoamide succinyltransferase): KLLA0_D16522g.
  Enzyme N6-(dihydrolipoyl)lysine => Enzyme N6-(lipoyl)lysine. Enzyme N6-(dihydrolipoyl)lysine + NAD+ <=> Enzyme N6-(lipoyl)lysine + NADH + H+ (R07618, EC 1.8.1.4). Catalysed by dihydrolipoyl dehydrogenase: KLLA0_D11154g.
  L-Lysine => N6-(L-1,3-Dicarboxypropyl)-L-lysine. N6-(L-1,3-Dicarboxypropyl)-L-lysine + NAD+ + H2O <=> L-Lysine + 2-Oxoglutarate + NADH + H+ (R00715, EC 1.5.1.7). Catalysed by saccharopine dehydrogenase (NAD+, L-lysine forming): KLLA0_E07987g.
  N6-(L-1,3-Dicarboxypropyl)-L-lysine <=> L-2-Aminoadipate 6-semialdehyde. N6-(L-1,3-Dicarboxypropyl)-L-lysine + NADP+ + H2O <=> L-Glutamate + L-2-Aminoadipate 6-semialdehyde + NADPH + H+ (R02315, EC 1.5.1.10). Catalysed by saccharopine dehydrogenase (NADP+, L-glutamate forming): KLLA0_C18744g.
  L-Pipecolate => (S)-2,3,4,5-Tetrahydropyridine-2-carboxylate. L-Pipecolate + Oxygen <=> (S)-2,3,4,5-Tetrahydropyridine-2-carboxylate + Hydrogen peroxide (R02204, EC 1.5.3.7). Catalysed by sarcosine oxidase / L-pipecolate oxidase: KLLA0_F02860g.
  Protein lysine => Protein N6-methyl-L-lysine. Protein lysine + S-Adenosyl-L-methionine <=> Protein N6-methyl-L-lysine + S-Adenosyl-L-homocysteine (R03875, EC 2.1.1.354, 2.1.1.359, 2.1.1.360, 2.1.1.59). Catalysed by [histone H3]-lysine4 N-trimethyltransferase SETD1: KLLA0_F24134g; [histone H3]-lysine79 N-trimethyltransferase: KLLA0_B01287g; [cytochrome c]-lysine N-methyltransferase: KLLA0_E21407g; [histone H3]-lysine36 N-trimethyltransferase: KLLA0_A06600g.
  Protein N6-methyl-L-lysine => Protein N6,N6-dimethyl-L-lysine. S-Adenosyl-L-methionine + Protein N6-methyl-L-lysine <=> S-Adenosyl-L-homocysteine + Protein N6,N6-dimethyl-L-lysine (R04866, EC 2.1.1.354, 2.1.1.359, 2.1.1.360, 2.1.1.59). Catalysed by [histone H3]-lysine4 N-trimethyltransferase SETD1: KLLA0_F24134g; [histone H3]-lysine79 N-trimethyltransferase: KLLA0_B01287g; [cytochrome c]-lysine N-methyltransferase: KLLA0_E21407g; [histone H3]-lysine36 N-trimethyltransferase: KLLA0_A06600g.
  Protein N6,N6-dimethyl-L-lysine => Protein N6,N6,N6-trimethyl-L-lysine. S-Adenosyl-L-methionine + Protein N6,N6-dimethyl-L-lysine <=> S-Adenosyl-L-homocysteine + Protein N6,N6,N6-trimethyl-L-lysine (R04867, EC 2.1.1.354, 2.1.1.359, 2.1.1.360, 2.1.1.59). Catalysed by [histone H3]-lysine4 N-trimethyltransferase SETD1: KLLA0_F24134g; [histone H3]-lysine79 N-trimethyltransferase: KLLA0_B01287g; [cytochrome c]-lysine N-methyltransferase: KLLA0_E21407g; [histone H3]-lysine36 N-trimethyltransferase: KLLA0_A06600g.
  N6,N6,N6-Trimethyl-L-lysine => (3S)-3-Hydroxy-N6,N6,N6-trimethyl-L-lysine. N6,N6,N6-Trimethyl-L-lysine + 2-Oxoglutarate + Oxygen <=> (3S)-3-Hydroxy-N6,N6,N6-trimethyl-L-lysine + Succinate + CO2 (R03451, EC 1.14.11.8). Catalysed by trimethyllysine dioxygenase: KLLA0_A10945g.
  4-Trimethylammoniobutanal => 4-Trimethylammoniobutanoate. 4-Trimethylammoniobutanal + NAD+ + H2O <=> 4-Trimethylammoniobutanoate + NADH + H+ (R03283, EC 1.2.1.3). Catalysed by aldehyde dehydrogenase (NAD+): KLLA0_F00440g, KLLA0_E23057g, KLLA0_C07777g, KLLA0_B12540g, KLLA0_D09999g, KLLA0_D10021g.

## Compounds on the reference map, across all species
Acetyl-CoA; 2-Oxoglutarate; Glycine; Succinate; L-Lysine; Thiamin diphosphate; Butanoyl-CoA; Acetoacetate; 2-Oxoadipate; Acetoacetyl-CoA; L-Pipecolate; 5-Aminopentanoate; N6-(L-1,3-Dicarboxypropyl)-L-lysine; (S)-2,3,4,5-Tetrahydropyridine-2-carboxylate; Carnitine; Glutarate; Glutaryl-CoA; D-Lysine; Crotonoyl-CoA; L-2-Aminoadipate; 5-Aminopentanamide; (R)-2-Hydroxyglutarate; (3S)-3,6-Diaminohexanoate; (S)-3-Hydroxybutanoyl-CoA; 4-Trimethylammoniobutanal; 4-Trimethylammoniobutanoate; (3S,5S)-3,5-Diaminohexanoate; Procollagen 5-hydroxy-L-lysine; (3S)-3-Hydroxy-N6,N6,N6-trimethyl-L-lysine; Cadaverine; Protein lysine; N6-Acetyl-L-lysine; 5-Acetamidopentanoate; (S)-2-Hydroxyglutarate; 6-Amino-2-oxohexanoate; 5-Oxopentanoate; 5-Phosphooxy-L-lysine; (S)-5-Amino-3-oxohexanoic acid; N6,N6,N6-Trimethyl-L-lysine; D-Lysopine; L-2-Aminoadipate 6-semialdehyde; Delta1-Piperideine-2-carboxylate; 5-(D-Galactosyloxy)-L-lysine-procollagen; (2R,5S)-2,5-Diaminohexanoate; L-3-Aminobutyryl-CoA; Protein N6-methyl-L-lysine; Protein N6,N6-dimethyl-L-lysine; Protein N6,N6,N6-trimethyl-L-lysine; 6-Acetamido-2-oxohexanoate; 2-Amino-5-oxohexanoate; [Dihydrolipoyllysine-residue succinyltransferase] S-glutaryldihydrolipoyllysine; 5-Aminopentanal; Enzyme N6-(lipoyl)lysine; Enzyme N6-(dihydrolipoyl)lysine; L-Hydroxylysine; 4-Carboxy-1-hydroxybutyryl-ThPP

## Related pathways
  Citrate cycle (TCA cycle); Lysine biosynthesis; Penicillin and cephalosporin biosynthesis; Biotin metabolism
